Organism: Zostera marina
Source: MapMan bin assignment (PLAZA 5.0)

Genes assigned to this bin (1):
- Zosma01g07150

MapMan bin: Protein biosynthesis > translation initiation > mRNA loading > eIF-iso4F unwinding complex > component eIF-iso4E
Identifier: 17.4.2.4.1
Parent bin: Protein biosynthesis > translation initiation > mRNA loading > eIF-iso4F unwinding complex
